Transport reactions in Danio rerio (part 10 of 23)
Subsystem of Zebrafish-GEM, a genome-scale metabolic model of Danio rerio, version 2.1.0. It holds 3972 reactions and 510 genes.

1257. transport of citrate and malate (cytosol to mitochondria) (MAR04964)
   citrate [mitochondria] + H+ [mitochondria] + malate [cytosol] => citrate [cytosol] + H+ [cytosol] + malate [mitochondria]
   Genes: slc25a1b
   Evidence: PMID 14598172, 18406340, 8132483, 16919238, 17173541

1258. transport of cis-aconitate and citrate (cytosol to mitochondria) (MAR06276)
   cis-aconitate [cytosol] + citrate [mitochondria] <=> cis-aconitate [mitochondria] + citrate [cytosol]
   Genes: slc25a1b
   Evidence: PMID 14598172

1259. Mitochondrial Carrier (Mc) Tcdb:2.A.29.7.2 (MAR02418)
   cis-aconitate [mitochondria] + succinate [cytosol] <=> cis-aconitate [cytosol] + succinate [mitochondria]
   Genes: slc25a1b
   Evidence: PMID 14598172, 16919238, 17173541, 18406340, 8132483

1260. Mitochondrial Carrier (Mc) Tcdb:2.A.29.7.2 (MAR02420)
   cis-aconitate [mitochondria] + malate [cytosol] <=> cis-aconitate [cytosol] + malate [mitochondria]
   Genes: slc25a1b
   Evidence: PMID 14598172, 16919238, 17173541, 18406340, 8132483

1261. Mitochondrial Carrier (Mc) Tcdb:2.A.29.7.2 (MAR02422)
   cis-aconitate [mitochondria] + oxalate [cytosol] <=> cis-aconitate [cytosol] + oxalate [mitochondria]
   Genes: slc25a1b
   Evidence: PMID 14598172, 16919238, 17173541, 18406340, 8132483

1262. transport of cis-aconitate and isocitrate (cytosol to mitochondria) (MAR06277)
   cis-aconitate [cytosol] + isocitrate [mitochondria] <=> cis-aconitate [mitochondria] + isocitrate [cytosol]
   Genes: slc25a1b
   Evidence: PMID 14598172

1263. transport of cis-aconitate and PEP (cytosol to mitochondria) (MAR06298)
   cis-aconitate [mitochondria] + PEP [cytosol] <=> cis-aconitate [cytosol] + PEP [mitochondria]
   Genes: slc25a1b
   Evidence: PMID 14598172

1264. transport of cis-aconitate and succinate (cytosol to mitochondria) (MAR06294)
   cis-aconitate [cytosol] + H+ [cytosol] + succinate [mitochondria] => cis-aconitate [mitochondria] + H+ [mitochondria] + succinate [cytosol]
   Genes: slc25a1b
   Evidence: PMID 14598172

1265. Mitochondrial Carrier (Mc) Tcdb:2.A.29.7.2 (MAR02413)
   isocitrate [mitochondria] + succinate [cytosol] <=> isocitrate [cytosol] + succinate [mitochondria]
   Genes: slc25a1b
   Evidence: PMID 14598172, 16919238, 17173541, 18406340, 8132483

1266. Mitochondrial Carrier (Mc) Tcdb:2.A.29.7.2 (MAR02414)
   isocitrate [mitochondria] + oxalate [cytosol] <=> isocitrate [cytosol] + oxalate [mitochondria]
   Genes: slc25a1b
   Evidence: PMID 14598172, 16919238, 17173541, 18406340, 8132483

1267. transport of isocitrate and succinate (cytosol to mitochondria) (MAR06290)
   H+ [cytosol] + isocitrate [cytosol] + succinate [mitochondria] => H+ [mitochondria] + isocitrate [mitochondria] + succinate [cytosol]
   Genes: slc25a1b
   Evidence: PMID 14598172

1268. transport of isocitrate and PEP (cytosol to mitochondria) (MAR06297)
   isocitrate [mitochondria] + PEP [cytosol] <=> isocitrate [cytosol] + PEP [mitochondria]
   Genes: slc25a1b
   Evidence: PMID 14598172

1269. transport of isocitrate and malate (cytosol to mitochondria) (MAR06291)
   H+ [cytosol] + isocitrate [cytosol] + malate [mitochondria] => H+ [mitochondria] + isocitrate [mitochondria] + malate [cytosol]
   Genes: slc25a1b
   Evidence: PMID 14598172

1270. transport of fumarate and malate (cytosol to mitochondria) (MAR04855)
   fumarate [cytosol] + malate [mitochondria] <=> fumarate [mitochondria] + malate [cytosol]
   Genes: slc25a11
   Evidence: PMID 14598172, 17173541, 18406340, 10585886, 4424886, 4441366, 5099217, 8329439

1271. transport of fumarate and succinate (cytosol to mitochondria) (MAR04854)
   fumarate [cytosol] + succinate [mitochondria] <=> fumarate [mitochondria] + succinate [cytosol]
   Genes: slc25a10b
   Evidence: PMID 14598172, 17173541, 18406340, 10585886, 4424886, 4441366, 5099217, 8329439

1272. transport of fumarate and thiosulfate (cytosol to mitochondria) (MAR06521)
   fumarate [cytosol] + thiosulfate [mitochondria] <=> fumarate [mitochondria] + thiosulfate [cytosol]
   Genes: slc25a10b

1273. transport of fumarate and sulfite (cytosol to mitochondria) (MAR08741)
   fumarate [cytosol] + sulfite [mitochondria] <=> fumarate [mitochondria] + sulfite [cytosol]
   Genes: slc25a10b

1274. transport of fumarate and sulfate (cytosol to mitochondria) (MAR08742)
   fumarate [cytosol] + sulfate [mitochondria] <=> fumarate [mitochondria] + sulfate [cytosol]
   Genes: slc25a10b

1275. transport of sulfate (cytosol to extracellular) (MAR01913)
   2 ATP [cytosol] + 2 H2O [cytosol] + sulfate [cytosol] => 2 ADP [cytosol] + 2 H+ [cytosol] + 2 Pi [cytosol] + sulfate [extracellular]
   Evidence: PMID 15297262

1276. transport of sulfate (cytosol to extracellular) (MAR07699)
   2 Na+ [extracellular] + sulfate [extracellular] => 2 Na+ [cytosol] + sulfate [cytosol]
   Genes: slc13a1 or slc13a4

1277. Active Transport (MAR02304), EC 4.1.3.6
   ATP [cytosol] + H2O [cytosol] + sulfate [cytosol] => ADP [cytosol] + H+ [cytosol] + Pi [cytosol] + sulfate [extracellular]
   Evidence: PMID 15297262

1278. transport of sulfate (cytosol to extracellular) (MAR07700)
   3 Na+ [extracellular] + sulfate [extracellular] => 3 Na+ [cytosol] + sulfate [cytosol]
   Genes: slc13a1

1279. transport of succinate and sulfate (cytosol to mitochondria) (MAR04863)
   succinate [cytosol] + sulfate [mitochondria] <=> succinate [mitochondria] + sulfate [cytosol]
   Genes: slc25a10b
   Evidence: PMID 14598172, 10585886, 4424886, 4441366, 5099217, 8329439

1280. transport of succinate and sulfite (cytosol to mitochondria) (MAR04864)
   succinate [cytosol] + sulfite [mitochondria] <=> succinate [mitochondria] + sulfite [cytosol]
   Genes: slc25a10b
   Evidence: PMID 14598172, 10585886, 4424886, 4441366, 5099217, 8329439

1281. transport of citrate and succinate (cytosol to mitochondria) (MAR06287)
   citrate [cytosol] + H+ [cytosol] + succinate [mitochondria] => citrate [mitochondria] + H+ [mitochondria] + succinate [cytosol]
   Genes: slc25a1b
   Evidence: PMID 14598172

1282. transport of succinate (cytosol to mitochondria) (MAR04862)
   Pi [mitochondria] + succinate [cytosol] => Pi [cytosol] + succinate [mitochondria]
   Genes: slc25a10b
   Evidence: PMID 14598172, 10585886, 4424886, 4441366, 5099217, 8329439

1283. transport of succinate (cytosol to peroxisome) (MAR06987)
   succinate [cytosol] <=> succinate [peroxisome]
   Genes: pxmp2
   Evidence: PMID 19352492
   Note: PXMP2 forms a non-selective pore in the peroxisomal membrane; Pxmp2-/- mice keep part of this permeability (PMID:19352492)

1284. succinate transport via proton symport (MAR20193)
   2 H+ [cytosol] + succinate [cytosol] => 2 H+ [extracellular] + succinate [extracellular]
   Genes: slc16a1a or slc16a1b
   Evidence: PMID 32946811, 35363247

1285. transport of succinate (cytosol to extracellular) (MAR04938)
   3 Na+ [extracellular] + succinate [extracellular] => 3 Na+ [cytosol] + succinate [cytosol]
   Genes: slc13a3
   Evidence: PMID 12739168, 12915942

1286. transport of succinate (cytosol to extracellular) (MAR04939)
   2 Na+ [extracellular] + succinate [extracellular] => 2 Na+ [cytosol] + succinate [cytosol]
   Genes: slc13a2

1287. transport of succinate (cytosol to extracellular) (MAR09610)
   Na+ [extracellular] + succinate [extracellular] => Na+ [cytosol] + succinate [cytosol]
   Genes: slc13a2

1288. transport of sulfite (cytosol to extracellular) (MAR03951)
   Na+ [cytosol] + sulfite [cytosol] <=> Na+ [extracellular] + sulfite [extracellular]

1289. Transport of Methylmalonate, Antiport with Sulphite (MAR10363)
   methylmalonate [cytosol] + sulfite [extracellular] <=> methylmalonate [extracellular] + sulfite [cytosol]
   Evidence: PMID 18213522

1290. Transport of Methylmalonate, Antiport with Sulphate (MAR10364)
   methylmalonate [cytosol] + sulfate [extracellular] <=> methylmalonate [extracellular] + sulfate [cytosol]
   Evidence: PMID 18213522

1291. Transport of Methylmalonate, Antiport with Thio-Sulphate (MAR10365)
   methylmalonate [cytosol] + thiosulfate [extracellular] <=> methylmalonate [extracellular] + thiosulfate [cytosol]
   Evidence: PMID 18213522

1292. Transport of Methylmalonate, Antiport with Phsophate (MAR10366)
   methylmalonate [cytosol] + Pi [extracellular] <=> methylmalonate [extracellular] + Pi [cytosol]
   Evidence: PMID 18213522

1293. transport of malate and thiosulfate (cytosol to mitochondria) (MAR06522)
   malate [cytosol] + thiosulfate [mitochondria] <=> malate [mitochondria] + thiosulfate [cytosol]
   Genes: slc25a10b

1294. transport of malate and OAA (cytosol to mitochondria) (MAR03949)
   malate [mitochondria] + OAA [cytosol] => malate [cytosol] + OAA [mitochondria]

1295. transport of malate (cytosol to mitochondria) (MAR04865)
   malate [cytosol] + Pi [mitochondria] => malate [mitochondria] + Pi [cytosol]
   Genes: slc25a10b
   Evidence: PMID 14598172, 10585886, 4424886, 4441366, 5099217, 8329439

1296. transport of malate and sulfate (cytosol to mitochondria) (MAR04867)
   malate [cytosol] + sulfate [mitochondria] <=> malate [mitochondria] + sulfate [cytosol]
   Genes: slc25a10b
   Evidence: PMID 14598172, 10585886, 4424886, 4441366, 5099217, 8329439

1297. transport of malate and sulfite (cytosol to mitochondria) (MAR04868)
   malate [cytosol] + sulfite [mitochondria] <=> malate [mitochondria] + sulfite [cytosol]
   Genes: slc25a10b
   Evidence: PMID 14598172, 10585886, 4424886, 4441366, 5099217, 8329439

1298. transport of cis-aconitate and malate (cytosol to mitochondria) (MAR06295)
   cis-aconitate [cytosol] + H+ [cytosol] + malate [mitochondria] => cis-aconitate [mitochondria] + H+ [mitochondria] + malate [cytosol]
   Genes: slc25a1b
   Evidence: PMID 14598172

1299. Transport Reaction for Malate (MAR08980)
   malate [peroxisome] <=> malate [cytosol]
   Genes: pxmp2
   Evidence: PMID 17173541, 19352492
   Note: PXMP2 forms a non-selective pore in the peroxisomal membrane; Pxmp2-/- mice keep part of this permeability (PMID:19352492)

1300. Transport of L-Malate (MAR09030)
   malate [extracellular] <=> malate [cytosol]

1301. sulfite:ferricytochrome-c oxidoreductase (MAR04184), EC 1.8.2.1
   2 ferricytochrome C [mitochondria] + H2O [cytosol] + sulfite [cytosol] => 2 ferrocytochrome C [mitochondria] + 2 H+ [cytosol] + sulfate [cytosol]
   Genes: suox
   Evidence: PMID 17459792

1302. transport of malonate and sulfate (cytosol to mitochondria) (MAR04871)
   malonate [cytosol] + sulfate [mitochondria] <=> malonate [mitochondria] + sulfate [cytosol]
   Genes: slc25a10b
   Evidence: PMID 14598172, 10585886, 4424886, 4441366, 5099217, 8329439

1303. transport of malonate and sulfite (cytosol to mitochondria) (MAR04872)
   malonate [cytosol] + sulfite [mitochondria] <=> malonate [mitochondria] + sulfite [cytosol]
   Genes: slc25a10b
   Evidence: PMID 14598172, 10585886, 4424886, 4441366, 5099217, 8329439

1304. transport of chloride and sulfate (cytosol to extracellular) (MAR06530)
   chloride [extracellular] + 2 sulfate [cytosol] => chloride [cytosol] + 2 sulfate [extracellular]
   Genes: slc26a6l2 [si:ch211-117c9.2] or slc26a6.1 [slc26a6]

1305. transport of oxalate and sulfate (cytosol to extracellular) (MAR08736)
   oxalate [cytosol] + 2 sulfate [extracellular] => oxalate [extracellular] + 2 sulfate [cytosol]
   Genes: slc26a6l2 [si:ch211-117c9.2] or slc26a6.1 [slc26a6]

1306. transport of sulfate (cytosol to lysosome) (MAR07770)
   sulfate [cytosol] <=> sulfate [lysosome]

1307. Transport of 5-Hydroxyindoleacetate (MAR09059)
   5-hydroxyindoleacetate [extracellular] + sulfate [cytosol] <=> 5-hydroxyindoleacetate [cytosol] + sulfate [extracellular]
   Genes: slc4a1a or slc4a1b

1308. transport of sulfate (cytosol to extracellular) (MAR09590)
   2 H+ [extracellular] + sulfate [extracellular] => 2 H+ [cytosol] + sulfate [cytosol]
   Genes: slc26a1 or slc26a2

1309. transport of sulfate (cytosol to endoplasmic reticulum) (MAR09626)
   sulfate [endoplasmic reticulum] <=> sulfate [cytosol]

1310. Transport of Quinolinic Acid (MAR09819)
   quinolinate [extracellular] + sulfate [cytosol] <=> quinolinate [cytosol] + sulfate [extracellular]
   Genes: slc22a6l

1311. transport of isocitrate and oxalate (cytosol to mitochondria) (MAR06292)
   H+ [cytosol] + isocitrate [cytosol] + oxalate [mitochondria] => H+ [mitochondria] + isocitrate [mitochondria] + oxalate [cytosol]
   Genes: slc25a1b
   Evidence: PMID 14598172

1312. transport of oxalate (cytosol to mitochondria) (MAR06331)
   oxalate [cytosol] + Pi [mitochondria] => oxalate [mitochondria] + Pi [cytosol]
   Genes: slc25a10b
   Evidence: PMID 14598172, 10585886, 4424886, 4441366, 5099217, 8329439

1313. transport of citrate and oxalate (cytosol to mitochondria) (MAR06288)
   citrate [cytosol] + H+ [cytosol] + oxalate [mitochondria] => citrate [mitochondria] + H+ [mitochondria] + oxalate [cytosol]
   Genes: slc25a1b
   Evidence: PMID 14598172

1314. transport of chloride and oxalate (cytosol to extracellular) (MAR06531)
   2 chloride [extracellular] + oxalate [cytosol] => 2 chloride [cytosol] + oxalate [extracellular]
   Genes: slc26a6l2 [si:ch211-117c9.2] or slc26a6.1 [slc26a6]

1315. transport of cis-aconitate and oxalate (cytosol to mitochondria) (MAR06296)
   cis-aconitate [cytosol] + H+ [cytosol] + oxalate [mitochondria] => cis-aconitate [mitochondria] + H+ [mitochondria] + oxalate [cytosol]
   Evidence: PMID 14598172

1316. transport of isocitrate (cytosol to peroxisome) (MAR06986)
   isocitrate [cytosol] <=> isocitrate [peroxisome]
   Genes: pxmp2
   Evidence: PMID 19352492
   Note: PXMP2 forms a non-selective pore in the peroxisomal membrane; Pxmp2-/- mice keep part of this permeability (PMID:19352492)

1317. Transport of Isocitrate (MAR09831)
   isocitrate [extracellular] <=> isocitrate [cytosol]

1318. Transport of Cis-Aconitate, Extracellular (MAR09928)
   cis-aconitate [cytosol] + 3 Na+ [cytosol] <=> cis-aconitate [extracellular] + 3 Na+ [extracellular]

1319. transport of HCO3- and Na+ (cytosol to extracellular) (MAR08076)
   2 HCO3- [cytosol] + Na+ [cytosol] => 2 HCO3- [extracellular] + Na+ [extracellular]
   Genes: slc4a7 or slc4a4a or slc4a5a

1320. transport of HCO3- and Na+ (cytosol to extracellular) (MAR08077)
   3 HCO3- [cytosol] + Na+ [cytosol] => 3 HCO3- [extracellular] + Na+ [extracellular]
   Genes: slc4a7 or slc4a4a or slc4a5a

1321. transport of leukotriene C4 (cytosol to extracellular) (MAR08551)
   HCO3- [cytosol] + leukotriene C4 [extracellular] => HCO3- [extracellular] + leukotriene C4 [cytosol]
   Genes: slco1d1 or slco1e1

1322. transport of leukotriene C4 (cytosol to extracellular) (MAR01082)
   leukotriene C4 [cytosol] => leukotriene C4 [extracellular]
   Genes: abcc1
   Evidence: PMID 2753893, 10064732

1323. Leukotriene Transport by ABCa8 (MAR09893)
   ATP [cytosol] + H2O [cytosol] + leukotriene C4 [extracellular] => ADP [cytosol] + H+ [cytosol] + leukotriene C4 [cytosol] + Pi [cytosol]
   Genes: abca5

1324. transport of bilirubin-bisglucuronoside (cytosol to extracellular) (MAR08631)
   bilirubin-bisglucuronoside [extracellular] + HCO3- [cytosol] => bilirubin-bisglucuronoside [cytosol] + HCO3- [extracellular]
   Genes: slco1d1 or slco1e1

1325. transport of bilirubin (cytosol to extracellular) (MAR08635)
   bilirubin [extracellular] + HCO3- [cytosol] => bilirubin [cytosol] + HCO3- [extracellular]
   Genes: slco1d1 or slco1e1

1326. transport of cholate (cytosol to extracellular) (MAR08659)
   cholate [extracellular] + HCO3- [cytosol] => cholate [cytosol] + HCO3- [extracellular]
   Genes: slco1d1 or slco1e1

1327. transport of cholate (cytosol to endoplasmic reticulum) (MAR01850)
   cholate [cytosol] <=> cholate [endoplasmic reticulum]
   Evidence: PMID 15975683

1328. transport of cholate (cytosol to extracellular) (MAR08658)
   ATP [cytosol] + cholate [cytosol] + H2O [cytosol] => ADP [cytosol] + cholate [extracellular] + H+ [cytosol] + Pi [cytosol]
   Genes: abcb11b or abcc3

1329. transport of cholate (cytosol to extracellular) (MAR08660)
   cholate [extracellular] + 2 Na+ [extracellular] => cholate [cytosol] + 2 Na+ [cytosol]
   Genes: slc10a1 or slc10a2

1330. transport of glycocholate (cytosol to extracellular) (MAR08879)
   glycocholate [extracellular] + HCO3- [cytosol] => glycocholate [cytosol] + HCO3- [extracellular]
   Genes: slco1d1 or slco1e1

1331. Bile Acid Intracellular Transport (MAR01354), EC 2.4.1.88
   glycocholate [extracellular] <=> glycocholate [cytosol]

1332. Bile Acid Intracellular Transport (MAR01368)
   glycocholate [peroxisome] <=> glycocholate [cytosol]

1333. transport of glycocholate and lepidimoide (cytosol to extracellular) (MAR01852)
   glycocholate [cytosol] + lepidimoide [cytosol] <=> glycocholate [extracellular] + lepidimoide [extracellular]
   Genes: slc10a1
   Evidence: PMID 15975683

1334. transport of glycochenodeoxycholate and lepidimoide (cytosol to extracellular) (MAR01859)
   glycochenodeoxycholate [cytosol] + lepidimoide [cytosol] <=> glycochenodeoxycholate [extracellular] + lepidimoide [extracellular]

1335. Bile Acid Intracellular Transport (MAR00219), EC 1.14.19.1
   glycochenodeoxycholate [extracellular] <=> glycochenodeoxycholate [cytosol]

1336. Bile Acid Intracellular Transport (MAR00220), EC 1.14.19.1
   glycochenodeoxycholate [peroxisome] <=> glycochenodeoxycholate [cytosol]

1337. transport of prostaglandin D2 (cytosol to extracellular) (MAR08932)
   HCO3- [cytosol] + prostaglandin D2 [extracellular] => HCO3- [extracellular] + prostaglandin D2 [cytosol]
   Genes: slco2a1

1338. transport of prostaglandin D2 (cytosol to endoplasmic reticulum) (MAR01331)
   prostaglandin D2 [cytosol] <=> prostaglandin D2 [endoplasmic reticulum]

1339. transport of prostaglandin E1 (cytosol to extracellular) (MAR08933)
   HCO3- [cytosol] + prostaglandin E1 [extracellular] => HCO3- [extracellular] + prostaglandin E1 [cytosol]
   Genes: slco2a1

1340. transport of prostaglandin E1 (cytosol to extracellular) (MAR08934)
   ATP [cytosol] + H2O [cytosol] + prostaglandin E1 [cytosol] => ADP [cytosol] + H+ [cytosol] + Pi [cytosol] + prostaglandin E1 [extracellular]
   Genes: abcc4

1341. transport of prostaglandin E1 (cytosol to extracellular) (MAR06268)
   prostaglandin E1 [extracellular] => prostaglandin E1 [cytosol]
   Genes: slco2a1 or slco3a1a
   Evidence: PMID 12883891, 12856180, 11023036, 1554704, 18021224, 4553030, 793184, 8725559, 8781017, 12739169

1342. transport of prostaglandin H2 (cytosol to extracellular) (MAR08936)
   HCO3- [cytosol] + prostaglandin H2 [extracellular] => HCO3- [extracellular] + prostaglandin H2 [cytosol]
   Genes: slco2a1

1343. transport of prostaglandin H2 (cytosol to endoplasmic reticulum) (MAR01311)
   prostaglandin H2 [cytosol] <=> prostaglandin H2 [endoplasmic reticulum]

1344. transport of prostaglandin I2 (cytosol to extracellular) (MAR08937)
   HCO3- [cytosol] + prostaglandin I2 [extracellular] => HCO3- [extracellular] + prostaglandin I2 [cytosol]

1345. transport of prostaglandin I2 (cytosol to endoplasmic reticulum) (MAR01309)
   prostaglandin I2 [cytosol] <=> prostaglandin I2 [endoplasmic reticulum]

1346. Transport by OATP1B Carriers into Extracellular Space (MAR11797)
   coproporphyrin I [extracellular] + HCO3- [cytosol] => coproporphyrin I [cytosol] + HCO3- [extracellular]
   Genes: slco1d1 or slco1e1
   Evidence: PMID 26383540

1347. transport of coproporphyrin I (cytosol to extracellular) (MAR09649)
   coproporphyrin I [cytosol] <=> coproporphyrin I [extracellular]

1348. Transport by Atb Binding Cassette Transporter ABCc2 into Extracellular Space (MAR11776), EC 7.6.2.2
   ATP [cytosol] + coproporphyrin I [cytosol] + H2O [cytosol] => ADP [cytosol] + coproporphyrin I [extracellular] + H+ [cytosol] + Pi [cytosol]
   Genes: abcc2
   Evidence: PMID 19656454

1349. Transport by OATP1B Carriers into Extracellular Space (MAR11798), EC 7.6.2.2
   coproporphyrin III [extracellular] + HCO3- [cytosol] => coproporphyrin III [cytosol] + HCO3- [extracellular]
   Genes: slco1d1 or slco1e1 or slco2b1
   Evidence: PMID 26383540

1350. transport of coproporphyrin III (cytosol to extracellular) (MAR09650)
   coproporphyrin III [cytosol] <=> coproporphyrin III [extracellular]

1351. Transport by Atb Binding Cassette Transporter ABCc2 into Extracellular Space (MAR11799)
   ATP [cytosol] + coproporphyrin III [cytosol] + H2O [cytosol] => ADP [cytosol] + coproporphyrin III [extracellular] + H+ [cytosol] + Pi [cytosol]
   Genes: abcc2 or abcb6a
   Evidence: PMID 19656454, 25573285

1352. transport of malonate (cytosol to extracellular) (MAR07903)
   malonate [cytosol] <=> malonate [extracellular]

1353. transport of chloride and hydroxide (cytosol to extracellular) (MAR06533)
   2 chloride [extracellular] + hydroxide [cytosol] => 2 chloride [cytosol] + hydroxide [extracellular]
   Genes: slc26a6l2 [si:ch211-117c9.2] or slc26a6.1 [slc26a6]

1354. transport of 5-formyl-THF and hydroxide (cytosol to extracellular) (MAR07682)
   5-formyl-THF [cytosol] + hydroxide [extracellular] <=> 5-formyl-THF [extracellular] + hydroxide [cytosol]
   Genes: slc19a1
   Evidence: PMID 9602167

1355. 5-Formyltetrahydrofolate Transport via Anion Antiport (MAR00050)
   5-formyl-THF [extracellular] + H2O [cytosol] <=> 5-formyl-THF [cytosol] + H2O [extracellular]
   Genes: slc19a1
   Evidence: PMID 11375437, 14770311

1356. transport of 5-methyl-THF and hydroxide (cytosol to extracellular) (MAR07683)
   5-methyl-THF [cytosol] + hydroxide [extracellular] <=> 5-methyl-THF [extracellular] + hydroxide [cytosol]
   Genes: slc19a1
   Evidence: PMID 9602167

1357. 5-Methyltetrahydrofolate Transport via Anion Antiport (MAR00053)
   5-methyl-THF [extracellular] + H2O [cytosol] <=> 5-methyl-THF [cytosol] + H2O [extracellular]
   Genes: slc19a1
   Evidence: PMID 11375437, 14770311

1358. transport of 5-methyl-THF (cytosol to extracellular) (MAR03916)
   5-methyl-THF [cytosol] <=> 5-methyl-THF [extracellular]
   Genes: folr

1359. transport of hydroxide and THF (cytosol to extracellular) (MAR07685)
   hydroxide [extracellular] + THF [cytosol] <=> hydroxide [cytosol] + THF [extracellular]
   Genes: slc19a1
   Evidence: PMID 9602167

1360. transport of hydroxide and thiamin-P (cytosol to extracellular) (MAR07686)
   hydroxide [cytosol] + thiamin-P [extracellular] <=> hydroxide [extracellular] + thiamin-P [cytosol]
   Genes: slc19a1
   Evidence: PMID 9602167

1361. transport of hydroxide and thiamin-PPP (cytosol to extracellular) (MAR07687)
   3 hydroxide [extracellular] + thiamin-PPP [cytosol] => 3 hydroxide [cytosol] + thiamin-PPP [extracellular]
   Genes: slc19a1
   Evidence: PMID 9602167

1362. Hydroxyprogesterone Transport, Antiport (MAR11647)
   20alpha-hydroxy-4-pregnen-3-one [extracellular] + hydroxide [cytosol] <=> 20alpha-hydroxy-4-pregnen-3-one [cytosol] + hydroxide [extracellular]
   Evidence: PMID 17687501

1363. transport of 20alpha-hydroxy-4-pregnen-3-one (cytosol to extracellular) (MAR07977)
   20alpha-hydroxy-4-pregnen-3-one [cytosol] <=> 20alpha-hydroxy-4-pregnen-3-one [extracellular]

1364. Hydroxyprogesterone Transport, Active (MAR11573)
   20alpha-hydroxy-4-pregnen-3-one [extracellular] + ATP [cytosol] + H2O [cytosol] + Na+ [extracellular] => 20alpha-hydroxy-4-pregnen-3-one [cytosol] + ADP [cytosol] + H+ [cytosol] + Na+ [cytosol] + Pi [cytosol]
   Evidence: PMID 14980004

1365. Transport by Rfc into Extracellular Space (MAR11805)
   5,10-methylene-THF [extracellular] + hydroxide [cytosol] <=> 5,10-methylene-THF [cytosol] + hydroxide [extracellular]
   Genes: slc19a1
   Evidence: PMID 12852262

1366. transport of 5,10-methylene-THF (cytosol to mitochondria) (MAR03950)
   5,10-methylene-THF [cytosol] <=> 5,10-methylene-THF [mitochondria]

1367. Transport by ABCa11 into Extracellular Space (MAR11809)
   5,10-methylene-THF [cytosol] + ATP [cytosol] + H2O [cytosol] => 5,10-methylene-THF [extracellular] + ADP [cytosol] + H+ [cytosol] + Pi [cytosol]
   Genes: abcb4 or abcc2 or abcc1 or abcc5 or abcg2a or abcc12 or abcc4
   Evidence: PMID 21568705

1368. Transport by Pcet into Extracellular Space (MAR11787)
   5,10-methylene-THF [extracellular] + H+ [extracellular] => 5,10-methylene-THF [cytosol] + H+ [cytosol]
   Genes: slc46a1
   Evidence: PMID 24653705, 23609145

1369. Transport by Folr into Extracellular Space (MAR11800), EC 7.6.2.2
   5,10-methylene-THF [extracellular] => 5,10-methylene-THF [cytosol]
   Genes: folr
   Evidence: PMID 21568705

1370. Thiamine Monophosphate Transport in via Anion Antiport (MAR01782)
   H2O [cytosol] + thiamin-P [extracellular] <=> H2O [extracellular] + thiamin-P [cytosol]
   Genes: slc19a1
   Evidence: PMID 10542220, 14770311

1371. Thiamine Monophosphate Transport (Passive - Red Blood Cell) (MAR11319)
   thiamin-P [extracellular] <=> thiamin-P [cytosol]
   Evidence: PMID 21749716

1372. Antiport of thiamine-diphosphate and thiamine-phosphate (MAR20181)
   thiamin-P [cytosol] + thiamin-PP [mitochondria] <=> thiamin-P [mitochondria] + thiamin-PP [cytosol]
   Genes: slc25a19
   Evidence: PMID 17035501

1373. Antiport of thiamine-phosphate and dATP (MAR20182)
   dATP [cytosol] + thiamin-P [mitochondria] <=> dATP [mitochondria] + thiamin-P [cytosol]
   Genes: slc25a19
   Evidence: PMID 17035501

1374. Antiport of thiamine-diphosphate and dATP (MAR20183)
   dATP [cytosol] + thiamin-PP [mitochondria] <=> dATP [mitochondria] + thiamin-PP [cytosol]
   Genes: slc25a19
   Evidence: PMID 17035501

1375. Tetrahydrofolate Transport via Anion Antiport (MAR01780)
   H2O [cytosol] + THF [extracellular] <=> H2O [extracellular] + THF [cytosol]
   Genes: slc19a1
   Evidence: PMID 11375437, 14770311

1376. transport of THF (cytosol to mitochondria) (MAR03952)
   THF [cytosol] <=> THF [mitochondria]

1377. transport of THF (cytosol to lysosome) (MAR08134)
   THF [cytosol] <=> THF [lysosome]

1378. Bile Acid Intracellular Transport (MAR01731), EC 6.2.1.5
   taurocholate [extracellular] <=> taurocholate [cytosol]

1379. Bile Acid Intracellular Transport (MAR01732), EC 3.2.1.26
   taurocholate [peroxisome] <=> taurocholate [cytosol]

1380. transport of prostaglandin G2 (cytosol to endoplasmic reticulum) (MAR01306)
   prostaglandin G2 [cytosol] <=> prostaglandin G2 [endoplasmic reticulum]

1381. transport of prostaglandin E3 (cytosol to extracellular) (MAR06269)
   prostaglandin E3 [cytosol] <=> prostaglandin E3 [extracellular]
   Evidence: PMID 12883891, 12856180, 11023036, 1554704, 18021224, 4553030, 793184, 8725559, 8781017, 12739169

1382. Transport of Prostaglandin E3, Lactate Antiport (MAR10138)
   L-lactate [extracellular] + prostaglandin E3 [cytosol] <=> L-lactate [cytosol] + prostaglandin E3 [extracellular]
   Evidence: PMID 11997326

1383. Transport of L-Lactate via Diffusion, Mitochondrial (MAR01485), EC 2.3.1.21
   L-lactate [cytosol] => L-lactate [mitochondria]
   Evidence: PMID 12096044, 16126913, 9733774

1384. transport of L-lactate (cytosol to mitochondria) (MAR05411)
   H+ [cytosol] + L-lactate [cytosol] <=> H+ [mitochondria] + L-lactate [mitochondria]
   Genes: slc16a1a or slc16a1b
   Evidence: PMID 12811560, 18305372

1385. transport of L-lactate (cytosol to peroxisome) (MAR03007)
   H+ [cytosol] + L-lactate [cytosol] <=> H+ [peroxisome] + L-lactate [peroxisome]
   Genes: slc16a1a or slc16a1b
   Evidence: PMID 12739169, 18305372

1386. Lactate Transport (MAR08977)
   L-lactate [peroxisome] => L-lactate [cytosol]
   Genes: pxmp2
   Evidence: PMID 17173541, 19352492
   Note: PXMP2 forms a non-selective pore in the peroxisomal membrane; Pxmp2-/- mice keep part of this permeability (PMID:19352492)

1387. transport of L-lactate (cytosol to extracellular) (MAR05998)
   H+ [extracellular] + L-lactate [extracellular] <=> H+ [cytosol] + L-lactate [cytosol]
   Genes: slc16a8 or zgc:165507 or slc16a3a or slc16a3b or slc16a1a or slc16a1b or slc16a4 or slc16a5a or slc16a5b
   Evidence: PMID 12739169, 18305372, 11101640, 23935841, 31719150

1388. transport of L-lactate and pyruvate (cytosol to extracellular) (MAR06018)
   L-lactate [cytosol] + pyruvate [extracellular] <=> L-lactate [extracellular] + pyruvate [cytosol]
   Genes: slc16a8 or zgc:165507 or slc16a3a or slc16a3b or slc16a1a or slc16a1b or slc16a4 or slc16a5a or slc16a5b
   Evidence: PMID 12739169

1389. transport of formate and L-lactate (cytosol to extracellular) (MAR06038)
   formate [extracellular] + L-lactate [cytosol] <=> formate [cytosol] + L-lactate [extracellular]
   Genes: slc16a8 or zgc:165507 or slc16a3a or slc16a3b or slc16a1a or slc16a1b or slc16a4 or slc16a5a or slc16a5b
   Evidence: PMID 12739169

1390. transport of formate (cytosol to endoplasmic reticulum) (MAR04942)
   formate [cytosol] <=> formate [endoplasmic reticulum]
   Genes: slc19a1
   Evidence: PMID 11300510, 16171773, 18288723, 3768436, 911815

1391. transport of formate (cytosol to mitochondria) (MAR04944)
   formate [cytosol] <=> formate [mitochondria]
   Genes: slc19a1
   Evidence: PMID 11300510, 16171773, 18288723, 3768436, 911815

1392. transport of formate and pyruvate (cytosol to extracellular) (MAR06016)
   formate [cytosol] + pyruvate [extracellular] <=> formate [extracellular] + pyruvate [cytosol]
   Genes: slc16a8 or zgc:165507 or slc16a1a or slc16a1b or slc16a4 or slc16a5a or slc16a5b
   Evidence: PMID 12739169

1393. transport of formate and propanoate (cytosol to extracellular) (MAR06037)
   formate [cytosol] + propanoate [extracellular] <=> formate [extracellular] + propanoate [cytosol]
   Genes: slc16a1a or slc16a1b or slc16a4 or slc16a5a or slc16a5b
   Evidence: PMID 12739169

1394. transport of butyrate and formate (cytosol to extracellular) (MAR06039)
   butyrate [cytosol] + formate [extracellular] <=> butyrate [extracellular] + formate [cytosol]
   Genes: slc16a4 or slc16a5a or slc16a5b
   Evidence: PMID 12739169

1395. transport of butyrate and propanoate (cytosol to extracellular) (MAR06043)
   butyrate [cytosol] + propanoate [extracellular] <=> butyrate [extracellular] + propanoate [cytosol]
   Genes: zgc:165507 or slc16a1a or slc16a1b or slc16a4 or slc16a5a or slc16a5b
   Evidence: PMID 12739169

1396. transport of butyrate and L-lactate (cytosol to extracellular) (MAR06048)
   butyrate [extracellular] + L-lactate [cytosol] <=> butyrate [cytosol] + L-lactate [extracellular]
   Genes: slc16a8 or zgc:165507 or slc16a3a or slc16a3b or slc16a1a or slc16a1b or slc16a4 or slc16a5a or slc16a5b
   Evidence: PMID 12739169

1397. transport of butyrate and retinoate (cytosol to extracellular) (MAR06051)
   butyrate [cytosol] + retinoate [extracellular] <=> butyrate [extracellular] + retinoate [cytosol]
   Genes: slc16a4 or slc16a5a or slc16a5b
   Evidence: PMID 12739169

1398. Butyrate Transport by Smct1 (MAR09874)
   butyrate [extracellular] + Na+ [extracellular] <=> butyrate [cytosol] + Na+ [cytosol]
   Genes: slc5a8

1399. Butyrate Transport via Proton Symport, Reversible (MAR11396)
   butyrate [extracellular] + H+ [extracellular] <=> butyrate [cytosol] + H+ [cytosol]
   Genes: slc16a1a or slc16a1b
   Evidence: PMID 10510291, 11827462, 12739169, 7835905, 8476015, 9508842, 9649795, 9824713

1400. transport of formate and retinoate (cytosol to extracellular) (MAR06040)
   formate [cytosol] + retinoate [extracellular] <=> formate [extracellular] + retinoate [cytosol]
   Genes: slc16a4 or slc16a5a or slc16a5b
   Evidence: PMID 12739169

1401. transport of propanoate and retinoate (cytosol to extracellular) (MAR06044)
   propanoate [cytosol] + retinoate [extracellular] <=> propanoate [extracellular] + retinoate [cytosol]
   Genes: slc16a8 or slc16a4 or slc16a5a or slc16a5b
   Evidence: PMID 12739169

1402. Propionate Transport, Diffusion (MAR01640)
   propanoate [extracellular] => propanoate [cytosol]
   Evidence: PMID 8135845

1403. Propionate Transport, Diffusion (MAR01641)
   propanoate [cytosol] => propanoate [mitochondria]
   Evidence: PMID 8135845

1404. transport of propanoate and pyruvate (cytosol to extracellular) (MAR06017)
   propanoate [cytosol] + pyruvate [extracellular] <=> propanoate [extracellular] + pyruvate [cytosol]
   Genes: slc16a8 or zgc:165507 or slc16a3a or slc16a3b or slc16a1a or slc16a1b or slc16a4 or slc16a5a or slc16a5b
   Evidence: PMID 12739169

1405. transport of L-lactate and propanoate (cytosol to extracellular) (MAR06042)
   L-lactate [cytosol] + propanoate [extracellular] <=> L-lactate [extracellular] + propanoate [cytosol]
   Genes: slc16a8 or zgc:165507 or slc16a3a or slc16a3b or slc16a1a or slc16a1b or slc16a4 or slc16a5a or slc16a5b
   Evidence: PMID 12739169

1406. transport of L-lactate and retinoate (cytosol to extracellular) (MAR06049)
   L-lactate [cytosol] + retinoate [extracellular] <=> L-lactate [extracellular] + retinoate [cytosol]
   Genes: slc16a8 or zgc:165507 or slc16a3a or slc16a3b or slc16a1a or slc16a1b or slc16a4 or slc16a5a or slc16a5b
   Evidence: PMID 12739169

1407. transport of L-lactate (cytosol to extracellular) (MAR08515)
   L-lactate [extracellular] + Na+ [extracellular] => L-lactate [cytosol] + Na+ [cytosol]
   Genes: slc5a8

1408. Transport of 15-Keto-Prostaglandin F2A, Lactate Antiport (MAR09964), EC 3.1.1.4
   15-keto-prostaglandin F2alpha [cytosol] + L-lactate [extracellular] <=> 15-keto-prostaglandin F2alpha [extracellular] + L-lactate [cytosol]
   Evidence: PMID 11997326

1409. Transport of Prostaglandin A2, Lactate Antiport (MAR10022)
   L-lactate [extracellular] + prostaglandin A2 [cytosol] <=> L-lactate [cytosol] + prostaglandin A2 [extracellular]
   Evidence: PMID 11997326

1410. Transport of Prostaglandin J2, Lactate Antiport (MAR10134)
   L-lactate [extracellular] + prostaglandin J2 [cytosol] <=> L-lactate [cytosol] + prostaglandin J2 [extracellular]
   Evidence: PMID 11997326

1411. Transport of 6-Oxo-Prostaglandin F1Alpha, Lactate Antiport (MAR10152)
   6-oxo-prostaglandin F1alpha [cytosol] + L-lactate [extracellular] <=> 6-oxo-prostaglandin F1alpha [extracellular] + L-lactate [cytosol]
   Evidence: PMID 11997326

1412. Transport of 15-Deoxy-Pgd2, Antiport with Lactate (MAR10168)
   15-deoxy-delta-12,14-PGD2 [cytosol] + L-lactate [extracellular] <=> 15-deoxy-delta-12,14-PGD2 [extracellular] + L-lactate [cytosol]
   Evidence: PMID 11997326

1413. Transport of Prostaglandin J2, Diffusion (MAR10135)
   prostaglandin J2 [cytosol] <=> prostaglandin J2 [extracellular]

1414. transport of prostaglandin A2 (cytosol to extracellular) (MAR06260)
   prostaglandin A2 [cytosol] <=> prostaglandin A2 [extracellular]
   Evidence: PMID 12883891, 12856180, 11023036, 1554704, 18021224, 4553030, 793184, 8725559, 8781017, 12739169

1415. transport of retinoate (cytosol to extracellular) (MAR08721)
   retinoate [cytosol] <=> retinoate [extracellular]

1416. transport of retinoate (cytosol to endoplasmic reticulum) (MAR08722)
   retinoate [cytosol] => retinoate [endoplasmic reticulum]

1417. Propionate Transport by Smct1 (MAR09900)
   Na+ [extracellular] + propanoate [extracellular] <=> Na+ [cytosol] + propanoate [cytosol]
   Genes: slc5a8

1418. Pyruvate Transport by Smct1 (MAR09902)
   Na+ [extracellular] + pyruvate [extracellular] <=> Na+ [cytosol] + pyruvate [cytosol]
   Genes: slc5a8

1419. transport of chloride and formate (cytosol to extracellular) (MAR06529)
   chloride [extracellular] + 2 formate [cytosol] => chloride [cytosol] + 2 formate [extracellular]
   Genes: slc26a4

1420. transport of chloride and formate (cytosol to extracellular) (MAR08670)
   2 chloride [extracellular] + formate [cytosol] => 2 chloride [cytosol] + formate [extracellular]
   Genes: slc26a6l2 [si:ch211-117c9.2] or slc26a6.1 [slc26a6]

1421. transport of formate (cytosol to nucleus) (MAR08871)
   formate [cytosol] <=> formate [nucleus]

1422. Transport of Prostaglandin E3, Intracellular (MAR10139)
   prostaglandin E3 [nucleus] <=> prostaglandin E3 [cytosol]

1423. transport of arachidonate (cytosol to extracellular) (MAR08943), EC 6.2.1.-
   arachidonate [extracellular] + Na+ [extracellular] => arachidonate [cytosol] + Na+ [cytosol]
   Genes: slc27a6 or slc27a1a or slc27a4

1424. Arachidonate (N-C18:1) Transport by FATP (MAR09870)
   arachidonate [extracellular] + ATP [cytosol] + CoA [cytosol] => AMP [cytosol] + arachidonoyl-CoA [cytosol] + PPi [cytosol]
   Genes: slc27a1a or slc27a4

1425. Fatty Acid Intracellular Transport (MAR00077), EC 2.3.1.21
   arachidonoyl-CoA [cytosol] <=> arachidonoyl-CoA [peroxisome]

1426. transport of arachidonyl-CoA (cytosol to peroxisome) (MAR03014)
   arachidonoyl-CoA [cytosol] + ATP [cytosol] + H2O [cytosol] => ADP [cytosol] + arachidonoyl-CoA [peroxisome] + H+ [cytosol] + Pi [cytosol]
   Genes: idh3g or pdzd4 or abcd1 or pnck or bcap31
   Evidence: PMID 18619829

1427. transport of chloride (cytosol to extracellular) (MAR06526)
   2 chloride [extracellular] + Na+ [extracellular] + NH4+ [extracellular] => 2 chloride [cytosol] + Na+ [cytosol] + NH4+ [cytosol]
   Genes: slc12a2 or slc12a1

1428. transport of chloride (cytosol to extracellular) (MAR06527)
   chloride [extracellular] + NH4+ [extracellular] => chloride [cytosol] + NH4+ [cytosol]
   Genes: slc12a7b or slc12a4 or slc12a6

1429. transport of chloride and iodide (cytosol to extracellular) (MAR08671)
   chloride [extracellular] + iodide [cytosol] => chloride [cytosol] + iodide [extracellular]
   Genes: slc26a4
   Evidence: PMID 15155570, 18565999

1430. transport of iodide (cytosol to extracellular) (MAR08924)
   iodide [extracellular] + 2 Na+ [extracellular] => iodide [cytosol] + 2 Na+ [cytosol]
   Genes: slc5a5
   Evidence: PMID 9341168, 12488351